EMBL GEMs Azospirillum lipoferum R1C: Tyrosine metabolism
Organism: Azospirillum lipoferum R1C
6 reactions and 7 genes.
The model file names no subsystems; reactions are grouped by the subsystem or pathway that their identifiers have in BiGG, VMH, KEGG or MetaCyc, so a group may be only a fragment of its pathway.

- 3-(4-Hydroxyphenyl)pyruvate + O2 → CO2 + Homogentisate in the cytosol. 4 Hydroxyphenylpyruvateoxygen oxidoreductase (EC 1.13.11.27), encoded by WP_085557717.1.
- O2 + Homogentisate → H+ + 4 Maleylacetoacetate in the cytosol. Homogentisateoxygen 1 2 oxidoreductase  decyclizing (EC 1.13.11.5), encoded by WP_085555334.1 or WP_085557715.1.
- 4 Maleylacetoacetate → 4 Fumarylacetoacetate in the cytosol. Maleylacetoacetate isomerase (EC 5.2.1.2), encoded by WP_085554512.1.
- H2O + 4 Fumarylacetoacetate → Acetoacetate + Fumarate + H+ in the cytosol. Fumarylacetoacetase (EC 3.7.1.2), no gene assigned.
- 2-Hydroxyhepta-2-4-dienedioate ⇌ 2-Oxohept-3-ene-1,7-dioate in the cytosol. 2-hydroxyhepta-2,4-diene-1,7-dioate isomerase, encoded by WP_085553475.1 or WP_085558276.1.
- H2O + 2-Oxohept-3-ene-1,7-dioate → 2,4-Dihydroxyhept-2-enedioate in the cytosol. 2-oxo-hept-3-ene-1,7-dioate hydratase (EC 4.2.1.-), encoded by WP_085558273.1.

Genes: WP_085557717.1, WP_085555334.1, WP_085557715.1, WP_085553475.1, WP_085558276.1, WP_085554512.1, WP_085558273.1